Organism: Orientia tsutsugamushi Ikeda, genome GCF_000010205.1 (Alphaproteobacteria); 5 of 12 orthologous groups of one pathway present.

- MetL1, Aspartate kinase (COG0527; EC 2.7.2.4): OTT_RS03285 (WP_012461310.1, 404 aa)
- Asd, Aspartate-semialdehyde dehydrogenase (COG0136; EC 1.2.1.11): OTT_RS05795 (WP_012461720.1, 345 aa)
- DapA, 4-hydroxy-tetrahydrodipicolinate synthase (COG0329; EC 4.3.3.7): OTT_RS00410 (WP_012460805.1, 298 aa)
- DapB, 4-hydroxy-tetrahydrodipicolinate reductase (COG0289; EC 1.17.1.8): OTT_RS00095 (WP_012460743.1, 283 aa)
- DapD, Tetrahydrodipicolinate N-succinyltransferase (COG2171; EC 2.3.1.117): OTT_RS07795 (WP_041621687.1, 283 aa)
Not found in this genome: AbgB (COG1473), DapF (COG0253), LysA (COG0019), ARO8 (COG1167), LysX (COG0189), Lys2b (COG3320), Saccharopine reductase (COG1748)

Pathway or system: Lysine biosynthesis.
